Reactions with no subsystem in Desulfovibrio alaskensis G20
Subsystem of EMBL GEMs Desulfovibrio alaskensis G20, a genome-scale metabolic model of Desulfovibrio alaskensis G20. It holds 12 reactions and 10 genes.

1. Alcohol dehydrogenase (propanol), EC 1.1.1.202
   NAD+ + 1-Propanol <-> H+ + NADH + Propanal  (cytosol)
   Genes: WP_011367185.1 or WP_011369214.1

2. Alcohol dehydrogenase (butanol) NADP depnedent, EC 1.1.1, 1.1.1.-, 1.1.1.1
   NADP+ + Butanol -> Butanal + H+ + NADPH  (cytosol)
   Genes: WP_011366241.1

3. Arsenate reductase (thioredoxin), EC 1.20.4.4
   Arsenate + Reduced thioredoxin -> Arsenite + H2O + Oxidized thioredoxin  (cytosol)
   Genes: WP_011368621.1

4. Cysteine transaminase irreversible, EC 2.6.1.3
   L-Glutamate + Mercaptopyruvate -> 2-Oxoglutarate + L-Cysteine  (cytosol)

5. SCYSSL
   2 Reduced glutathione + S-Sulfo-L-cysteine <-> L-Cysteine + Oxidized glutathione + H+ + Sulfite  (cytosol)

6. Biomass reaction
   0.000215957 10-Formyltetrahydrofolate + 0.497466 L-Alanine + 0.000215957 S-Adenosyl-L-methionine + 0.286451 L-Arginine + 0.233442 L-Asparagine + 0.233442 L-Aspartate + 52.4155 ATP + 0.00504062 Calcium + 0.00504062 Chloride + 0.000557809 CoA + 9.68419e-05 Co2+ + 0.129292 CTP + 0.000686609 Cu2+ + 0.0886878 L-Cysteine + 0.0253397 DATP + 0.0261638 DCTP + 0.0261638 DGTP + 0.0253397 DTTP + 0.000215957 FAD + 0.00650293 Fe2+ + 0.00756142 Fe3+ + 0.254849 L-Glutamine + 0.254849 L-Glutamate + 0.59329 Glycine + 0.208303 GTP + 47.0666 H2O + 0.0917461 L-Histidine + 0.281354 L-Isoleucine + 0.189029 Potassium + 0.436303 L-Leucine + 0.332324 L-Lysine + 0.148832 L-Methionine + 0.00840103 Magnesium + 0.000215957 5,10-Methylenetetrahydrofolate + 0.000669178 Mn2+ + 9.68419e-05 Menaquinol 8 + 0.00177318 NAD+ + 0.000432883 NADP+ + 0.179414 L-Phenylalanine + 0.214074 L-Proline + 0.000215957 Pyridoxal 5'-phosphate + 0.000215957 Riboflavin + 0.208977 L-Serine + 0.004201 Sulfate + 0.000215957 5,6,7,8-Tetrahydrofolate + 0.000215957 Thiamine diphosphate + 0.245675 L-Threonine + 0.0550478 L-Tryptophan + 0.133541 L-Tyrosine + 0.0968419 Undecaprenyl-diphospho-N-acetylmuramoyl-(N-acetylglucosamine)-L-ala-D-glu-meso-2,6-diaminopimeloyl-D-ala-D-ala + 0.139553 UTP + 0.409798 L-Valine + 0.000330231 Zinc -> 52.2462 ADP + 52.2462 H+ + 52.242 Phosphate + 0.749462 Diphosphate  (cytosol)

7. IMP cyclohydrolase, EC 3.5.4.10
   5-Formamido-1-(5-phospho-D-ribosyl)imidazole-4-carboxamide -> H2O + IMP  (cytosol)
   Genes: WP_011366514.1

8. Acetohydroxy acid isomeroreductase, EC 1.1.1.86
   (S)-2-Acetolactate + H+ + NADPH -> (R)-2,3-Dihydroxy-3-methylbutanoate + NADP+  (cytosol)
   Genes: WP_011368060.1

9. Phosphoglycerate mutase, EC 5.4.2.12
   3-Phospho-D-glycerate <-> D-Glycerate 2-phosphate  (cytosol)
   Genes: WP_011366816.1

10. Acetaldehyde:ferredoxin oxidoreductase
   Acetaldehyde + H2O + Ferredoxin (oxidized form 4:2) -> Acetate + 3 H+ + Ferredoxin (reduced form 4:2)  (cytosol)
   Genes: WP_011368716.1

11. Ferredoxin : nadp reductase
   H+ + NADH + 2 NADP+ + Ferredoxin (reduced form 4:2) -> NAD+ + 2 NADPH + Ferredoxin (oxidized form 4:2)  (cytosol)
   Genes: WP_011369307.1

12. Pyruvate synthase
   CoA + Pyruvate + Ferredoxin (oxidized form 4:2) <-> Acetyl-CoA + CO2 + H+ + Ferredoxin (reduced form 4:2)  (cytosol)
   Genes: WP_011368980.1

Genes: WP_011367185.1, WP_011369214.1, WP_011366241.1, WP_011368716.1, WP_011368621.1, WP_011369307.1, WP_011366514.1, WP_011368060.1, WP_011366816.1, WP_011368980.1